Organism: Oleiharenicola lentus. Proteins placed by automatic annotation (unreviewed entries).

Sub-pathway: pyridoxine 5'-phosphate from D-erythrose 4-phosphate
Step 5 of 5: pyridoxine 5'-phosphate synthase (EC 2.6.99.2). Genes: pdxJ (ESB00_15815, A0A4Q1C483)
  3-amino-2-oxopropyl phosphate + 1-deoxy-D-xylulose 5-phosphate = pyridoxine 5'-phosphate + phosphate + 2 H2O + H(+) [RHEA:15265]

Pathway: pyridoxine 5'-phosphate biosynthesis (cofactor biosynthesis) in Oleiharenicola lentus.
